Glutathione metabolism in Camellia sinensis

Class: Sulfur metabolism. Proteins placed by automatic annotation (unreviewed entries).

Member: glutathione gamma-glutamate hydrolase (EC 3.4.19.13); gamma-glutamyltransferase (EC 2.3.2.2). Genes: HYC85_026269 (A0A7J7G335)
  an S-substituted glutathione + H2O = an S-substituted L-cysteinylglycine + L-glutamate [RHEA:59468]
  an N-terminal (5-L-glutamyl)-[peptide] + an alpha-amino acid = 5-L-glutamyl amino acid + an N-terminal L-alpha-aminoacyl-[peptide] [RHEA:23904]
  glutathione + H2O = L-cysteinylglycine + L-glutamate [RHEA:28807]
